Pathway: Cyanoamino acid metabolism - Legionella adelaidensis
KEGG pathway ladl00460
Organism: Legionella adelaidensis (Prokaryotes > Bacteria > other Gammaproteobacteria > Legionella)
Derived from the reference map by orthology, which does not show that the pathway is active here.
Class: Metabolism > Metabolism of other amino acids

## Reactions
- L-Asparagine => L-Aspartate. L-Asparagine + H2O <=> L-Aspartate + Ammonia (R00485, EC 3.5.1.1). Catalysed by L-asparaginase / beta-aspartyl-peptidase: iaaA (NCTC12735_01244).
- 3-Cyano-L-alanine => gamma-Glutamyl-beta-cyanoalanine. 3-Cyano-L-alanine + L-Glutamate <=> gamma-Glutamyl-beta-cyanoalanine + H2O (R03970, EC 2.3.2.2). Catalysed by gamma-glutamyltranspeptidase / glutathione hydrolase: ggt (NCTC12735_01914).
- 3-Aminopropiononitrile => gamma-Glutamyl-beta-aminopropiononitrile. 3-Aminopropiononitrile + L-Glutamate <=> gamma-Glutamyl-beta-aminopropiononitrile + H2O (R03971, EC 2.3.2.2). Catalysed by gamma-glutamyltranspeptidase / glutathione hydrolase: ggt.
- Glycine <=> L-Serine. 5,10-Methylenetetrahydrofolate + Glycine + H2O <=> Tetrahydrofolate + L-Serine (R00945, EC 2.1.2.1). Catalysed by glycine hydroxymethyltransferase: glyA (NCTC12735_01210).
